Gut microbiome atlas model msp_0799: Fatty Acid Degradation
Organism: unclassified Bacteroides (metagenomic species pangenome msp_0799)
9 reactions.
The model file names no subsystems; reactions are grouped by the subsystem or pathway that their identifiers have in BiGG, VMH, KEGG or MetaCyc, so a group may be only a fragment of its pathway.

1. Palmitoyl-CoA:oxygen 2-oxidoreductase (rxn00946), EC 1.3.3.6, 1.3.99.3, 1.3.99.13, 1.3.99.-
   FADH2 + (2E)-Hexadecenoyl-CoA => FAD + Palmitoyl-CoA  (cytosol)

2. (S)-3-Hydroxybutanoyl-CoA hydro-lyase (rxn02167), EC 4.2.1.17
   (S)-3-Hydroxybutyryl-CoA <=> H2O + Crotonyl-CoA  (cytosol)

3. Butanoyl-CoA:oxygen 2-oxidoreductase (rxn00872), EC 1.3.3.6, 1.3.99.2, 1.3.99.3, 1.3.99.-
   Crotonyl-CoA + FADH2 => FAD + Butyryl-CoA  (cytosol)

4. Octanoyl-CoA:oxygen 2-oxidoreductase (rxn02679), EC 1.3.3.6, 1.3.99.3, 1.3.99.13, 1.3.99.-
   FADH2 + (2E)-Octenoyl-CoA => FAD + Octanoyl-CoA  (cytosol)

5. Lauroyl-CoA:(acceptor) 2,3-oxidoreductase (rxn02720), EC 1.3.3.6, 1.3.99.3, 1.3.99.13, 1.3.99.-
   FADH2 + (2E)-Dodecenoyl-CoA => FAD + Lauroyl-CoA  (cytosol)

6. Tetradecanoyl-CoA:(acceptor) 2,3-oxidoreductase (rxn02803), EC 1.3.3.6, 1.3.99.3, 1.3.99.13, 1.3.99.-
   FADH2 + (2E)-Tetradecenoyl-CoA => FAD + Myristoyl-CoA  (cytosol)

7. Hexanoyl-CoA:(acceptor) 2,3-oxidoreductase (rxn03251), EC 1.3.3.6, 1.3.99.2, 1.3.99.3, 1.3.99.13, 1.3.99.-
   FADH2 + (2E)-Hexenoyl-CoA => FAD + Hexanoyl-CoA  (cytosol)

8. Decanoyl-CoA:(acceptor) 2,3-oxidoreductase (rxn03253), EC 1.3.3.6, 1.3.99.3, 1.3.99.13, 1.3.99.-
   FADH2 + (2E)-Decenoyl-CoA => FAD + Decanoyl-CoA  (cytosol)

9. Rubredoxin:NAD+ oxidoreductase (rxn06071), EC 1.18.1.1, 1.18.1.4
   NAD + Reduced rubredoxin <=> NADH + H+ + Oxidized rubredoxin  (cytosol)